MapMan bin: Protein biosynthesis > ribosome biogenesis > rRNA biosynthesis > post-transcriptional rRNA modification > methylation > C/D small nucleolar ribonucleoprotein (snoRNP) rRNA methylation complex > component Snu13
Species: Oryza sativa Kitaake
Database: MapMan bin assignment (PLAZA 5.0)
Identifier: 17.1.1.2.1.5.4
Parent bin: Protein biosynthesis > ribosome biogenesis > rRNA biosynthesis > post-transcriptional rRNA modification > methylation > C/D small nucleolar ribonucleoprotein (snoRNP) rRNA methylation complex

Genes assigned to this bin (2):
- OsKitaake03g106100
- OsKitaake10g011000
